Organism: Arabidopsis thaliana
Source: MapMan bin assignment (PLAZA 5.0) (part 2 of 2)

Transcription factor (7):
BPC7, BPC2, BPC6, BPC1, BPC5, BPC3, BPC4

Transcription factor (9):
- AT1G03350 (BSD domain-containing protein)
- AT1G10720 (BSD domain-containing protein)
- AT1G26300 (BSD domain-containing protein)
- AT1G69030 (BSD domain-containing protein)
- AT2G10950 (BSD domain-containing protein)
- AT3G24820 (BSD domain-containing protein)
- AT3G49800 (BSD domain-containing protein)
- AT4G13110 (BSD domain-containing protein)
- AT5G65910 (BSD domain-containing protein)

Transcription factor (2):
VOZ1, VOZ2

Transcription factor (18):
- AT2G36026 (Ovate family protein)
- AT4G04025 (transcription repressor)
- OFP1 (ovate family protein 1)
- OFP10 (Ovate family protein)
- OFP11 (ovate family protein 11)
- OFP12 (ovate family protein 12)
- OFP13 (ovate family protein 13)
- OFP14 (ovate family protein 14)
- OFP15 (ovate family protein 15)
- OFP16 (ovate family protein 16)
- OFP18 (ovate family protein 18)
- OFP2 (ovate family protein 2)
- OFP3 (ovate family protein 3)
- OFP4 (ovate family protein 4)
- OFP5 (ovate family protein 5)
- OFP6 (ovate family protein 6)
- OFP7 (ovate family protein 7)
- OFP8 (ovate family protein 8)

Phosphatase-type transcription factor (6):
AT1G48040 AT3G17250 AT3G51470 AT3G62260 DBP1 PP2CG1

Transcription factor (8):
BEH1, BMY2, BZR1, BEH3, BAM7, BEH4, BES1, BEH2

Transcription factor (1):
LFY

Transcription factor (6):
PLIM2a PLIM2b PLIM2c WLIM1 WLIM2a WLIM2b

BZIP transcription factor superfamily (83):
- ABF1 (abscisic acid responsive element-binding factor 1)
- ABF2 (abscisic acid responsive elements-binding factor 2)
- ABF3 (abscisic acid responsive elements-binding factor 3)
- ABF4 (ABRE binding factor 4)
- ABI5 (Basic-leucine zipper (bZIP) transcription factor family protein)
- AHBP-1B (bZIP transcription factor family protein)
- AREB3 (ABA-responsive element binding protein 3)
- AT1G06070 (Basic-leucine zipper (bZIP) transcription factor family protein)
- AT1G19490 (Basic-leucine zipper (bZIP) transcription factor family protein)
- AT1G35490 (bZIP family transcription factor)
- AT1G58110 (Basic-leucine zipper (bZIP) transcription factor family protein)
- AT2G13150 (Basic-leucine zipper (bZIP) transcription factor family protein)
- AT2G21230 (Basic-leucine zipper (bZIP) transcription factor family protein)
- AT2G31370 (Basic-leucine zipper (bZIP) transcription factor family protein)
- AT2G40620 (Basic-leucine zipper (bZIP) transcription factor family protein)
- AT3G14880 (transcription factor-like protein)
- AT4G06598 (basic-leucine zipper (bZIP) transcription factor family protein)
- AT4G18650 (transcription factor-like protein)
- AT4G18660 (delay of germination protein)
- AT4G18680 (delay of germination protein)
- AT4G18690 (delay of germination protein)
- AT4G38900 (Basic-leucine zipper (bZIP) transcription factor family protein)
- AT5G04840 (bZIP protein)
- AT5G42910 (Basic-leucine zipper (bZIP) transcription factor family protein)
- AT5G44080 (Basic-leucine zipper (bZIP) transcription factor family protein)
- BOP1 (Ankyrin repeat family protein / BTB/POZ domain-containing protein)
- BOP2 (Ankyrin repeat family protein / BTB/POZ domain-containing protein)
- bZIP (basic leucine-zipper 8)
- bZIP1 (basic leucine-zipper 1)
- bZIP16 (basic region/leucine zipper transcription factor 16)
- BZIP17 (Basic-leucine zipper (bZIP) transcription factor family protein)
- bZIP19 (Basic-leucine zipper (bZIP) transcription factor family protein)
- bZIP2 (basic leucine-zipper 2)
- bZIP23 (Basic-leucine zipper (bZIP) transcription factor family protein)
- BZIP24 (basic leucine zipper 24)
- BZIP25 (basic leucine zipper 25)
- BZIP27 (basic region/leucine zipper motif 27)
- BZIP28 (Basic-leucine zipper (bZIP) transcription factor family protein)
- bZIP3 (basic leucine-zipper 3)
- BZIP34 (Basic-leucine zipper (bZIP) transcription factor family protein)
- bZIP4 (basic leucine-zipper 4)
- bZIP42 (basic leucine-zipper 42)
- bZIP43 (basic leucine-zipper 43)
- bZIP44 (basic leucine-zipper 44)
- bZIP48 (basic leucine-zipper 48)
- BZIP49 (basic region/leucine zipper motif protein 49)
- bZIP5 (basic leucine-zipper 5)
- bZIP52 (basic leucine-zipper 52)
- BZIP53 (basic region/leucine zipper motif 53)
- bZIP58 (basic leucine-zipper 58)
- bZIP6 (basic leucine-zipper 6)
- BZIP60 (basic region/leucine zipper motif 60)
- BZIP61 (Basic-leucine zipper (bZIP) transcription factor family protein)
- bZIP68 (basic region/leucine zipper transcription factor 68)
- bZIP7 (basic leucine-zipper 7)
- bZIP70 (basic leucine-zipper 70)
- bZIP75 (basic leucine-zipper 75)
- BZIP9 (basic leucine zipper 9)
- BZO2H1 (bZIP transcription factor family protein)
- BZO2H3 (bZIP transcription factor family protein)
- DOG1 (delay of germination 1)
- DPBF2 (Basic-leucine zipper (bZIP) transcription factor family protein)
- EEL (Basic-leucine zipper (bZIP) transcription factor family protein)
- FD (Basic-leucine zipper (bZIP) transcription factor family protein)
- GBF1 (G-box binding factor 1)
- GBF2 (G-box binding factor 2)
- GBF3 (G-box binding factor 3)
- GBF4 (G-box binding factor 4)
- GBF6 (G-box binding factor 6)
- HY5 (Basic-leucine zipper (bZIP) transcription factor family protein)
- HYH (HY5-homolog)
- OBF5 (OCS-element binding factor 5)
- PAN (bZIP transcription factor family protein)
- RAS1 (RESPONSE TO ABA AND SALT 1)
- TGA1 (bZIP transcription factor family protein)
- TGA10 (bZIP transcription factor family protein)
- TGA3 (transcription factor TGA3)
- TGA4 (TGACG motif-binding factor 4)
- TGA6 (TGACG motif-binding factor 6)
- TGA7 (bZIP transcription factor family protein)
- TGA9 (bZIP transcription factor family protein)
- VIP1 (VIRE2-interacting protein 1)
- ZW2 (transcription factor-like protein)

Transcription factor (3):
- AT4G26170 (transcription factor)
- AT5G56770 (transcription repressor-like protein)
- ET2 (effector of transcription2)

Transcription factor (12):
AT1G21000, AT1G31040, AT1G32700, AT1G43000, AT1G76590, AT2G01818, AT2G12646, AT2G27930, AT3G50808, AT3G60670, AT4G17900, AT5G46710

Transcription factor (2):
- ULT2 (Developmental regulator, ULTRAPETALA)
- ULT1 (Developmental regulator, ULTRAPETALA)

Transcription factor (13):
JAZ1 JAZ10 JAZ11 JAZ12 JAZ3 JAZ4 JAZ5 JAZ6 JAZ7 JAZ8 TIFY10B TIFY7 TIFY8

Transcription factor (18):
FHY3, FRS11, FRS4, AT4G12850, FRS7, AT2G43280, FRS9, FRS10, FRS3, FRS12, FRS2, AT3G07500, FRS8, FAR1, FRS1, FRS5, AT3G59470, FRS6

Transcription factor (10):
- SRS7 (SHI-related sequence 7)
- SRS5 (SHI-related sequence 5)
- SRS8 (SHI-related sequence 8)
- SRS3 (SHI-related sequence3)
- STY2 (Lateral root primordium (LRP) protein-like protein)
- SHI (Lateral root primordium (LRP) protein-like protein)
- STY1 (Lateral root primordium (LRP) protein-like protein)
- LRP1 (Lateral root primordium (LRP) protein-like protein)
- SRS6 (SHI-related sequence 6)
- SRS4 (SHI-related sequence 4)

Transcription factor (1):
SAP

Transcription factor (4):
- AT2G48160 (Tudor/PWWP/MBT domain-containing protein)
- AT3G63070 (Tudor/PWWP/MBT domain-containing protein)
- HUA2 (Tudor/PWWP/MBT domain-containing protein)
- AT5G08230 (tudor/PWWP/MBT domain protein)

Transcription factor (2):
- NF-YC10 (nuclear factor Y, subunit C10)
- NF-YC13 (nuclear factor Y, subunit C13)

NF-Y transcription factor complex (30):
NF-YB1, NF-YC3, NF-YB7, NF-YC4, NF-YA9, NF-YB2, NF-YA10, NF-YB6, NF-YA4, LEC1, NF-YB10, NF-YB8, NF-YC2, NF-YB4, NF-YC5, NF-YC6, NF-YA5, NF-YA7, NF-YA1, NF-YB5, NF-YC9, NF-YA2, NF-YA6, NF-YC8, NF-YB3,
NF-YC7, NF-YA3, NF-YA8, NF-YC1, NF-YC12

B3 transcription factor superfamily (127):
- AT1G10455 (B3 DNA-binding domain protein)
- ARF12 (auxin response factor 12)
- AT2G16210
- AT1G20600
- AT2G21920 (F-box associated ubiquitination effector family protein)
- ABS2
- AT1G51970 (B3 domain protein)
- AT1G50680 (AP2/B3 transcription factor family protein)
- AT5G60130
- ARF2 (auxin response factor 2)
- AT4G31660
- AT2G24700
- AT2G24645
- AT2G33720
- AT2G24670 (B3 domain protein (DUF313))
- AT3G18960
- AT4G33280
- FUS3
- AT4G31630
- AT3G11580
- AT1G08985
- HSI2 (B3 domain-containing transcription repressor VAL1)
- AT1G32030 (plant-specific B3-DNA-binding domain protein (DUF313))
- AT2G24696
- AT5G38490 (B3 domain protein (DUF313))
- AT5G32460
- ARF9 (auxin response factor 9)
- AT2G31420 (B3 domain protein (DUF313))
- AT5G09780
- AT3G28853 (B3 DNA-binding domain protein)
- AT3G06220
- AT2G32905 (B3 domain protein, putative (DUF313))
- AT5G42700
- AT2G24681
- ARF19 (auxin response factor 19)
- AT4G12617 (B3 domain protein)
- AT1G16640
- ABI3
- AT2G18810 (B3 domain protein (DUF313))
- ARF11 (auxin response factor 11)
- AT1G43171 (B3 domain protein)
- ARF13 (AUXIN RESPONSE FACTOR 13)
- AT2G35310
- AT4G01580
- AT1G50190 (Cysteine/Histidine-rich C1 domain family protein)
- VDD (VERDANDI)
- AT5G58280
- ARF1
- AT1G05930 (B3 domain protein (DUF313))
- AT5G18090
- AT2G24650 (B3 domain-containing protein REM13)
- AT2G24690
- RAV1 (uncharacterized protein)
- AT2G31720 (B3 domain protein (DUF313))
- AT5G26805 (B3 domain protein)
- AT1G50220 (B3 domain protein)
- AT1G05615 (B3 domain protein (DUF313))
- ARF18 (auxin response factor 18)
- AT1G26680
- AT3G46770
- AT4G31690
- HSL1
- ARF21 (auxin response factor 21)
- ARF6 (auxin response factor 6)
- ARF16 (auxin response factor 16)
- AT3G24850 (B3 domain protein (DUF313))
- ETT
- AT5G38500 (B3 domain protein (DUF313))
- AT1G51120 (AP2/B3 transcription factor family protein)
- AT4G05630 (B3 domain protein)
- AT1G78640 (B3 domain protein)
- AT4G31680
- AT3G53310
- AT5G54067 (B3 domain protein)
- AT1G78635 (B3 domain protein)
- NGA2
- AT5G60140
- AT5G66980
- AT4G31620
- RAV2 (uncharacterized protein)
- VRN1
- ARF15 (auxin response factor 15)
- MP
- AT4G34400
- AT4G03170
- DPA4
- ARF23 (auxin response factor 23)
- AT3G49610 (B3 domain protein (DUF313))
- EDF3 (ethylene response DNA binding factor 3)
- ARF8 (auxin response factor 8)
- AT5G60142
- MEE45
- AT3G19184
- ARF4 (auxin response factor 4)
- REM22
- AT5G46915
- AT4G03160 (B3 domain protein)
- ARF17 (auxin response factor 17)
- NGA1
- AT5G57720
- ARF20 (auxin response factor 20)
- TEM1 (AP2/B3 transcription factor family protein)
- AT4G02870 (B3 domain protein)
- AT1G05920 (B3 domain protein (DUF313))
- REM1
- AT3G06160
- ARF10 (auxin response factor 10)
- AT4G31615
- AT5G25475
- AT5G25470
- AT5G24050 (plant-specific B3-DNA-binding domain protein (DUF313))
- AT2G27410 (B3 domain protein, putative (DUF313))
- AT4G31640
- AT4G31650
- NPH4
- ARF22 (auxin response factor 22)
- VAL3 (VP1/ABI3-like 3)
- RTV1 (uncharacterized protein)
- AT2G32645 (B3 domain protein, putative (DUF313))
- NGA4
- ARF14 (auxin response factor 14)
- AT2G31460 (B3 domain protein, putative (DUF313))
- LEC2
- AT2G24680
- AT2G13985
- AT1G49475
- NGA3

GRF-GIF transcription factor complex (12):
GRF6, GRF1, AN3, GIF3, GRF3, GRF2, GRF9, GIF2, GRF7, GRF4, GRF8, GRF5

Repression (30):
- AFP1 (ABI five binding protein)
- AT3G58110 (uncharacterized protein)
- LUH (LEUNIG-like protein)
- WSIP2 (WUS-interacting protein 2)
- PPD1
- SEU
- AT2G34010 (verprolin)
- NINJA (Putative interactor of JAZ)
- SLK1 (SEUSS-like 1)
- TPR3
- AFP3 (ABI five binding protein 3)
- LUG
- TMAC2 (AFP2 (ABI five-binding protein 2) family protein)
- TPR1
- NFXL1 (NF-X-like 1)
- AT1G29010 (verprolin)
- AT4G14720 (TIFY domain/Divergent CCT motif family protein)
- TPL (Transducin family protein / WD-40 repeat family protein)
- AT3G07255 (nuclear transport factor 2/RNA recognition motif protein)
- AT4G28840 (mediator of RNA polymerase II transcription subunit)
- AT3G24150 (uncharacterized protein)
- AT4G32295 (histone acetyltransferase)
- SLK2 (SEUSS-like 2)
- AT2G42370 (uncharacterized protein)
- NFXL2 (NF-X1-type zinc finger protein NFXL2)
- TPR2
- SPL (sporocyteless (SPL))
- SLK3 (SEUSS-like 3)
- AFP2 (ABI five binding protein 2)
- AT2G20080 (uncharacterized protein)

Co-activator (12):
- AT5G46550 (DNA-binding bromodomain-containing protein)
- BET10 (bromodomain and extraterminal domain protein 10)
- GTE2 (global transcription factor group E2)
- AT1G17790 (DNA-binding bromodomain-containing protein)
- GTE8 (global transcription factor group E8)
- GTE3 (global transcription factor group E3)
- GTE7 (global transcription factor group E7)
- NPX1 (nuclear protein X1)
- GTE6 (general transcription factor group E6)
- IMB1 (Transcription factor GTE6)
- GTE4 (global transcription factor group E4)
- BET9 (bromodomain and extraterminal domain protein 9)

Co-activator (3):
- AT5G09240
- KIWI
- KELP

Co-regulator (4):
- AT1G50590 (RmlC-like cupins superfamily protein)
- AT2G43120 (RmlC-like cupins superfamily protein)
- AT3G59260 (pirin)
- PRN (pirin)

NIN-like transcription factor superfamily (15):
- RKD4 (RWP-RK domain-containing protein)
- RKD5 (RWP-RK domain-containing protein)
- AT1G76350 (Plant regulator RWP-RK family protein)
- AT3G59580 (Plant regulator RWP-RK family protein)
- AT1G64530 (Plant regulator RWP-RK family protein)
- AT1G20640 (Plant regulator RWP-RK family protein)
- AT5G16100 (RWP-RK domain protein)
- RKD2 (RWP-RK domain-containing protein)
- AT2G43500 (Plant regulator RWP-RK family protein)
- AT4G38340 (Plant regulator RWP-RK family protein)
- RKD1 (RWP-RK domain-containing protein)
- AT4G35270 (Plant regulator RWP-RK family protein)
- RKD3 (RWP-RK domain-containing protein)
- NLP7 (NIN like protein 7)
- AT2G17150 (Plant regulator RWP-RK family protein)

AP2/ERF transcription factor superfamily (140):
- ABI4 (Integrase-type DNA-binding superfamily protein)
- ABR1 (Integrase-type DNA-binding superfamily protein)
- ADAP (ARIA-interacting double AP2 domain protein)
- AIL5 (AINTEGUMENTA-like 5)
- AIL6 (AINTEGUMENTA-like 6)
- AIL7 (AINTEGUMENTA-like 7)
- ANT (Integrase-type DNA-binding superfamily protein)
- AP2 (Integrase-type DNA-binding superfamily protein)
- AT1G01250 (Integrase-type DNA-binding superfamily protein)
- AT1G12630 (Integrase-type DNA-binding superfamily protein)
- AT1G12890 (Integrase-type DNA-binding superfamily protein)
- AT1G19210 (Integrase-type DNA-binding superfamily protein)
- AT1G22190 (Integrase-type DNA-binding superfamily protein)
- AT1G22810 (Integrase-type DNA-binding superfamily protein)
- AT1G28160 (Integrase-type DNA-binding superfamily protein)
- AT1G33760 (Integrase-type DNA-binding superfamily protein)
- AT1G36060 (Integrase-type DNA-binding superfamily protein)
- AT1G50680 (AP2/B3 transcription factor family protein)
- AT1G51120 (AP2/B3 transcription factor family protein)
- AT1G64380 (Integrase-type DNA-binding superfamily protein)
- AT1G71450 (Integrase-type DNA-binding superfamily protein)
- AT1G71520 (Integrase-type DNA-binding superfamily protein)
- AT1G72570 (Integrase-type DNA-binding superfamily protein)
- AT1G75490 (Integrase-type DNA-binding superfamily protein)
- AT1G77200 (Integrase-type DNA-binding superfamily protein)
- AT2G20350 (Integrase-type DNA-binding superfamily protein)
- AT2G22200 (Integrase-type DNA-binding superfamily protein)
- AT2G33710 (Integrase-type DNA-binding superfamily protein)
- AT2G40350 (Integrase-type DNA-binding superfamily protein)
- AT2G41710 (Integrase-type DNA-binding superfamily protein)
- AT2G44940 (Integrase-type DNA-binding superfamily protein)
- AT3G16280 (Integrase-type DNA-binding superfamily protein)
- AT3G57600 (Integrase-type DNA-binding superfamily protein)
- AT3G60490 (Integrase-type DNA-binding superfamily protein)
- AT4G13040 (Integrase-type DNA-binding superfamily protein)
- AT4G13620 (Integrase-type DNA-binding superfamily protein)
- AT4G16750 (Integrase-type DNA-binding superfamily protein)
- AT4G28140 (Integrase-type DNA-binding superfamily protein)
- AT4G32800 (Integrase-type DNA-binding superfamily protein)
- AT4G39780 (Integrase-type DNA-binding superfamily protein)
- AT5G07310 (Integrase-type DNA-binding superfamily protein)
- AT5G07580 (ethylene-responsive transcription factor)
- AT5G18450 (Integrase-type DNA-binding superfamily protein)
- AT5G21960 (Integrase-type DNA-binding superfamily protein)
- AT5G43410 (Integrase-type DNA-binding superfamily protein)
- AT5G51190 (Integrase-type DNA-binding superfamily protein)
- AT5G52020 (Integrase-type DNA-binding superfamily protein)
- AT5G61590 (Integrase-type DNA-binding superfamily protein)
- AT5G61890 (Integrase-type DNA-binding superfamily protein)
- AT5G65130 (Integrase-type DNA-binding superfamily protein)
- AT5G67000 (Integrase-type DNA-binding superfamily protein)
- AT5G67010 (Integrase-type DNA-binding superfamily protein)
- BBM (Integrase-type DNA-binding superfamily protein)
- CBF1 (C-repeat/DRE binding factor 1)
- CBF2 (C-repeat/DRE binding factor 2)
- CBF4 (C-repeat-binding factor 4)
- CEJ1 (cooperatively regulated by ethylene and jasmonate 1)
- CRF1 (cytokinin response factor 1)
- CRF10 (Integrase-type DNA-binding superfamily protein)
- CRF11 (Integrase-type DNA-binding superfamily protein)
- CRF12 (AP2 domain-containing transcription factor family protein)
- CRF2 (cytokinin response factor 2)
- CRF3 (cytokinin response factor 3)
- CRF4 (cytokinin response factor 4)
- CRF5 (cytokinin response factor 5)
- CRF6 (cytokinin response factor 6)
- CRF7 (Integrase-type DNA-binding superfamily protein)
- CRF8 (Integrase-type DNA-binding superfamily protein)
- CRF9 (Integrase-type DNA-binding superfamily protein)
- DDF1 (Integrase-type DNA-binding superfamily protein)
- ddf2 (Integrase-type DNA-binding superfamily protein)
- DEAR2 (DREB and EAR motif protein 2)
- DEAR3 (DREB and EAR motif protein 3)
- DREB19 (Integrase-type DNA-binding superfamily protein)
- DREB1A (dehydration response element B1A)
- DREB2A (DRE-binding protein 2A)
- DREB2B (DRE/CRT-binding protein 2B)
- DREB2C (Integrase-type DNA-binding superfamily protein)
- DRNL (DORNROSCHEN-like protein)
- EBP (ethylene-responsive element binding protein)
- EDF3 (ethylene response DNA binding factor 3)
- ERF-1 (ethylene responsive element binding factor 1)
- ERF1 (ethylene response factor 1)
- ERF10 (ERF domain protein 10)
- ERF104 (ethylene response factor 104)
- ERF11 (ERF domain protein 11)
- ERF110 (ethylene response factor 110)
- ERF12 (ERF domain protein 12)
- ERF13 (ethylene-responsive element binding factor 13)
- ERF14 (Ethylene-responsive element binding factor 14)
- ERF15 (ethylene-responsive element binding factor 15)
- ERF2 (ethylene responsive element binding factor 2)
- ERF3 (ethylene responsive element binding factor 3)
- ERF38 (ERF family protein 38)
- ERF4 (ethylene responsive element binding factor 4)
- ERF5 (ethylene responsive element binding factor 5)
- ERF53 (Integrase-type DNA-binding superfamily protein)
- ERF6 (ethylene responsive element binding factor 6)
- ERF7 (ethylene response factor 7)
- ERF71 (Integrase-type DNA-binding superfamily protein)
- ERF73 (Integrase-type DNA-binding superfamily protein)
- ERF8 (ethylene response factor 8)
- ERF9 (erf domain protein 9)
- ESE1 (Integrase-type DNA-binding superfamily protein)
- ESE2 (Integrase-type DNA-binding superfamily protein)
- ESE3 (Integrase-type DNA-binding superfamily protein)
- ESR1 (Integrase-type DNA-binding superfamily protein)
- HRD (Integrase-type DNA-binding superfamily protein)
- LEP (Integrase-type DNA-binding superfamily protein)
- ORA47 (Integrase-type DNA-binding superfamily protein)
- ORA59 (octadecanoid-responsive AP2/ERF 59)
- PLT1 (Integrase-type DNA-binding superfamily protein)
- PLT2 (Integrase-type DNA-binding superfamily protein)
- PUCHI (Integrase-type DNA-binding superfamily protein)
- RAP2.1 (uncharacterized protein)
- RAP2.10 (uncharacterized protein)
- RAP2.11 (uncharacterized protein)
- RAP2.12 (uncharacterized protein)
- RAP2.2 (uncharacterized protein)
- RAP2.4 (uncharacterized protein)
- RAP2.6 (uncharacterized protein)
- Rap2.6L (uncharacterized protein)
- RAP2.7 (uncharacterized protein)
- RAP2.9 (uncharacterized protein)
- RAV1 (uncharacterized protein)
- RAV2 (uncharacterized protein)
- RRTF1 (redox responsive transcription factor 1)
- SHN1 (Integrase-type DNA-binding superfamily protein)
- SHN2 (Integrase-type DNA-binding superfamily protein)
- SHN3 (Integrase-type DNA-binding superfamily protein)
- SMZ (Integrase-type DNA-binding superfamily protein)
- SNZ (Integrase-type DNA-binding superfamily protein)
- TDR1 (Integrase-type DNA-binding superfamily protein)
- TEM1 (AP2/B3 transcription factor family protein)
- TINY2 (Integrase-type DNA-binding superfamily protein)
- tny (Integrase-type DNA-binding superfamily protein)
- TOE2 (target of early activation tagged (EAT) 2)
- TOE3 (target of early activation tagged (EAT) 3)
- WRI1 (Integrase-type DNA-binding superfamily protein)
- WRI4 (Integrase-type DNA-binding superfamily protein)

AHL transcription factor superfamily (30):
AGF1 AGF2 AHL1 AHL18 AHL19 AHL20 AHL22 AT1G14490 AT1G63470 AT1G63480 AT2G33620 AT2G36560 AT2G42940 AT2G45850 AT3G04590 AT3G61310 AT4G00200 AT4G12050 AT4G17800 AT4G17950 AT4G22770 AT4G22810 AT4G25320 AT5G46640 AT5G49700
AT5G51590 AT5G62260 ESC GIK SOB3

Transcription factor (8):
- AT2G20110 (Tesmin/TSO1-like CXC domain-containing protein)
- AT3G04850 (Tesmin/TSO1-like CXC domain-containing protein)
- AT3G16160 (Tesmin/TSO1-like CXC domain-containing protein)
- AT4G29000 (Tesmin/TSO1-like CXC domain-containing protein)
- AT5G25790 (Tesmin/TSO1-like CXC domain-containing protein)
- SOL1
- TCX2 (TESMIN/TSO1-like CXC 2)
- TSO1 (Tesmin/TSO1-like CXC domain-containing protein)

MapMan bin: RNA biosynthesis > transcriptional regulation
Identifier: 15.5
Parent bin: RNA biosynthesis
Child terms with annotated genes: RNA biosynthesis > transcriptional regulation > C2C2 transcription factor superfamily (102); RNA biosynthesis > transcriptional regulation > transcription factor (E2F) (6); RNA biosynthesis > transcriptional regulation > transcription factor (EIL) (6); RNA biosynthesis > transcriptional regulation > transcription factor (GRAS) (34); RNA biosynthesis > transcriptional regulation > transcription factor (HSF) (24); RNA biosynthesis > transcriptional regulation > transcription factor (MADS/AGL) (106); RNA biosynthesis > transcriptional regulation > transcription factor (C2H2-ZF) (96); RNA biosynthesis > transcriptional regulation > transcription factor (C3H-ZF) (41); RNA biosynthesis > transcriptional regulation > transcription factor (NAC) (110); RNA biosynthesis > transcriptional regulation > transcription factor (SBP) (17); RNA biosynthesis > transcriptional regulation > transcription factor (TCP) (24); RNA biosynthesis > transcriptional regulation > MYB  transcription factor superfamily (216); RNA biosynthesis > transcriptional regulation > transcription factor (Trihelix) (22); RNA biosynthesis > transcriptional regulation > transcription factor (TUB) (11); RNA biosynthesis > transcriptional regulation > WRKY transcription factor activity (81); RNA biosynthesis > transcriptional regulation > transcription factor (ARR-B) (9); RNA biosynthesis > transcriptional regulation > transcription factor (AS2/LOB) (43); RNA biosynthesis > transcriptional regulation > transcription factor (ARID) (5); RNA biosynthesis > transcriptional regulation > transcription factor (CAMTA) (6); RNA biosynthesis > transcriptional regulation > transcription factor (ELF3) (2); RNA biosynthesis > transcriptional regulation > transcription factor (GeBP) (20); RNA biosynthesis > transcriptional regulation > transcription factor (PHD) (9); RNA biosynthesis > transcriptional regulation > Homeobox  transcription factor superfamily (105); RNA biosynthesis > transcriptional regulation > transcription factor (bHLH) (172); RNA biosynthesis > transcriptional regulation > transcription factor (S1Fa) (3); RNA biosynthesis > transcriptional regulation > transcription factor (BBR/BPC) (7); RNA biosynthesis > transcriptional regulation > transcription factor (BSD) (9); RNA biosynthesis > transcriptional regulation > transcription factor (VOZ) (2); RNA biosynthesis > transcriptional regulation > transcription factor (OFP) (18); RNA biosynthesis > transcriptional regulation > phosphatase-type transcription factor (DBP) (6); RNA biosynthesis > transcriptional regulation > transcription factor (BZR) (8); RNA biosynthesis > transcriptional regulation > transcription factor (LFY) (1); RNA biosynthesis > transcriptional regulation > transcription factor (LIM) (6); RNA biosynthesis > transcriptional regulation > bZIP  transcription factor superfamily (83); RNA biosynthesis > transcriptional regulation > transcription factor (HRT) (3); RNA biosynthesis > transcriptional regulation > transcription factor (PLATZ) (12); RNA biosynthesis > transcriptional regulation > transcription factor (ULT) (2); RNA biosynthesis > transcriptional regulation > transcription factor (TIFY) (13); RNA biosynthesis > transcriptional regulation > transcription factor (FRS/FRF) (18); RNA biosynthesis > transcriptional regulation > transcription factor (SRS) (10); RNA biosynthesis > transcriptional regulation > transcription factor (SAP) (1); RNA biosynthesis > transcriptional regulation > transcription factor (HUA2) (4); RNA biosynthesis > transcriptional regulation > transcription factor (DPB3) (2); RNA biosynthesis > transcriptional regulation > NF-Y transcription factor complex (30); RNA biosynthesis > transcriptional regulation > B3  transcription factor superfamily (127); RNA biosynthesis > transcriptional regulation > GRF-GIF transcription factor complex (12); RNA biosynthesis > transcriptional regulation > transcriptional repression (30); RNA biosynthesis > transcriptional regulation > transcriptional co-activator (BET/GTE) (12); RNA biosynthesis > transcriptional regulation > transcriptional co-activator (P15) (3); RNA biosynthesis > transcriptional regulation > transcriptional co-regulator (Pirin) (4); RNA biosynthesis > transcriptional regulation > NIN-like  transcription factor superfamily (15); RNA biosynthesis > transcriptional regulation > AP2/ERF  transcription factor superfamily (140); RNA biosynthesis > transcriptional regulation > AHL transcription factor superfamily (30); RNA biosynthesis > transcriptional regulation > transcription factor (TCX/CPP) (8)
